One subsystem of EMBL GEMs Pontibacter actiniarum DSM 19842, a genome-scale metabolic model of Pontibacter actiniarum DSM 19842: 5 reactions and 3 genes.
The model file names no subsystems; reactions are grouped by the subsystem or pathway that their identifiers have in BiGG, VMH, KEGG or MetaCyc, so a group may be only a fragment of its pathway.

1. Acyl Carrier Protein Synthase, EC 3.6.1.-
   Coenzyme A + H2O => 2 H+ + Pantetheine 4'-phosphate + Adenosine 3',5'-bisphosphate  (cytosol)
   Genes: WP_025604090.1

2. Hydroxymethylpyrimidine kinase (CTP)
   4-Amino-5-hydroxymethyl-2-methylpyrimidine + CTP => 4-Amino-2-methyl-5-phosphomethylpyrimidine + CDP + H+  (cytosol)
   Genes: WP_025609276.1

3. Hydroxymethylpyrimidine kinase (UTP)
   4-Amino-5-hydroxymethyl-2-methylpyrimidine + UTP => 4-Amino-2-methyl-5-phosphomethylpyrimidine + H+ + UDP  (cytosol)
   Genes: WP_025609276.1

4. Hydroxymethylpyrimidine kinase (GTP)
   4-Amino-5-hydroxymethyl-2-methylpyrimidine + GTP => 4-Amino-2-methyl-5-phosphomethylpyrimidine + GDP + H+  (cytosol)
   Genes: WP_025609276.1

5. Protoporphyrinogen oxidase (anaerobic, FAD)
   3 Flavin adenine dinucleotide oxidized + Protoporphyrinogen IX => 3 Flavin adenine dinucleotide reduced + Protoporphyrin  (cytosol)
   Genes: WP_025604063.1

Subsystem: Vitamins and Cofactor Biosynthesis